LPS core biosynthesis in Xenorhabdus cabanillasii

Class: Bacterial outer membrane biogenesis. Proteins placed by automatic annotation (unreviewed entries).

Member: ADP-glyceromanno-heptose 6-epimerase (EC 5.1.3.20). Genes: hldD (BDD26_0128, A0A3D9U8P8)
  ADP-D-glycero-beta-D-manno-heptose = ADP-L-glycero-beta-D-manno-heptose [RHEA:17577]
Member: D-glycero-beta-D-manno-heptose-7-phosphate kinase (EC 2.7.1.167); D-glycero-beta-D-manno-heptose 1-phosphate adenylyltransferase (EC 2.7.7.70). Genes: hldE (BDD26_1644, A0A3D9UEZ3)
  D-glycero-beta-D-manno-heptose 7-phosphate + ATP = D-glycero-beta-D-manno-heptose 1,7-bisphosphate + ADP + H(+) [RHEA:27473]
  D-glycero-beta-D-manno-heptose 1-phosphate + ATP + H(+) = ADP-D-glycero-beta-D-manno-heptose + diphosphate [RHEA:27465]
Member: lipid IVA 3-deoxy-D-manno-octulosonic acid transferase (EC 2.4.99.12); (Kdo)-lipid IVA 3-deoxy-D-manno-octulosonic acid transferase (EC 2.4.99.13). Genes: BDD26_0136 (A0A3D9UBD7)
  lipid IVA (E. coli) + CMP-3-deoxy-beta-D-manno-octulosonate = alpha-Kdo-(2->6)-lipid IVA (E. coli) + CMP + H(+) [RHEA:28066]
  alpha-Kdo-(2->6)-lipid IVA (E. coli) + CMP-3-deoxy-beta-D-manno-octulosonate = alpha-Kdo-(2->4)-alpha-Kdo-(2->6)-lipid IVA (E. coli) + CMP + H(+) [RHEA:28062]
